One subsystem of Minicystis-rosea (paromita98/RECONSTRUCTION-OF-GENOME-SCALE-METABOLIC-MODEL), a genome-scale metabolic model of Minicystis rosea: 6 reactions and 2 genes.

1. L-Tryptophan decarboxy-lyase, EC 4.1.1.28, 4.1.1.105
   H+ + L-Tryptophan => CO2 + Tryptamine  (cytosol)
   Genes: NZ_CP016211_1_11373422_11374807 or NZ_CP016211_1_15368394_15369776

2. L-phenylalanine carboxy-lyase (phenylethylamine-forming), EC 4.1.1.28, 4.1.1.26, 4.1.1.27
   H+ + L-Phenylalanine => CO2 + Phenethylamine  (cytosol)
   Genes: NZ_CP016211_1_11373422_11374807 or NZ_CP016211_1_15368394_15369776

3. L-tyrosine carboxy-lyase (tyramine-forming), EC 4.1.1.28, 4.1.1.25
   H+ + L-Tyrosine => CO2 + Tyramine  (cytosol)
   Genes: NZ_CP016211_1_11373422_11374807 or NZ_CP016211_1_15368394_15369776

4. 3,4-Dihydroxy-L-phenylalanine carboxy-lyase, EC 4.1.1.28, 4.1.1.25
   H+ + L-Dopa => CO2 + Dopamine  (cytosol)
   Genes: NZ_CP016211_1_11373422_11374807 or NZ_CP016211_1_15368394_15369776

5. 5-Hydroxy-L-tryptophan decarboxy-lyase, EC 4.1.1.28, 4.1.1.26, 4.1.1.27
   H+ + 5-Hydroxy-L-tryptophan => CO2 + Serotonin  (cytosol)
   Genes: NZ_CP016211_1_11373422_11374807 or NZ_CP016211_1_15368394_15369776

6. 5-Hydroxykynurenamine decarboxy-lyase, EC 4.1.1.28, 4.1.1.26, 4.1.1.27
   H+ + 5-Hydroxykynurenine => CO2 + 5-Hydroxykynurenamine  (cytosol)
   Genes: NZ_CP016211_1_11373422_11374807 or NZ_CP016211_1_15368394_15369776

Genes: NZ_CP016211_1_11373422_11374807, NZ_CP016211_1_15368394_15369776

Subsystem: L-dopa degradation II (bacterial)